Unassigned in Polynesia massiliensis MS3
Subsystem of AGORA2 Polynesia massiliensis MS3, a genome-scale metabolic model of Polynesia massiliensis MS3, version 2.01. It holds 4 reactions and 11 genes.
Reactions are grouped by the subsystem they have in other AGORA2 strains.

- H+ + Oxaloacetate => CO2 + Pyruvate in the cytoplasm. Oxaloacetate Decarboxylase (EC 1.1.1.38, 1.1.1.40, 4.1.1.-, 4.1.1.3), encoded by Polynesia_massiliensis_MS3.RAST.CDS.3572 or Polynesia_massiliensis_MS3.RAST.CDS.4483 or Polynesia_massiliensis_MS3.RAST.CDS.803 or Polynesia_massiliensis_MS3.RAST.CDS.3573.
- ATP + D-glycerate => 3-Phospho-D-glycerate + ADP + H+ in the cytoplasm. ATP:(R)-Glycerate 3-Phosphotransferase Ec:2.7.1.31, encoded by Polynesia_massiliensis_MS3.RAST.CDS.3637 or Polynesia_massiliensis_MS3.RAST.CDS.3629 or Polynesia_massiliensis_MS3.RAST.CDS.3638 or Polynesia_massiliensis_MS3.RAST.CDS.4357 or Polynesia_massiliensis_MS3.RAST.CDS.7232 or Polynesia_massiliensis_MS3.RAST.CDS.198.
- Isocitrate + NADP+ <=> oxalatosuccinate(3-) + H+ + NADPH in the cytoplasm. Isocitrate:NADP+ Oxidoreductase (Decarboxylating) Ec:1.1.1.42, encoded by Polynesia_massiliensis_MS3.RAST.CDS.3757.
- oxalatosuccinate(3-) + H+ => 2-Oxoglutarate + CO2 in the cytoplasm. Oxalosuccinate:NADP+ Oxidoreductase (Decarboxylating) Ec:1.1.1.42, encoded by Polynesia_massiliensis_MS3.RAST.CDS.3757.